Path2Models BMID000000140253: Methane metabolism
Organism: Rahnella sp. (strain Y9602)
28 reactions and 44 genes.
The model assigns no subsystems; reactions are grouped by the KEGG pathway of their KEGG reaction, so a group may be only a fragment of its pathway. Arrows are two-way because the pipeline did not curate directions.

1. D-fructose-1,6-bisphosphate D-glyceraldehyde-3-phosphate-lyase (glycerone-phosphate-forming) (MNXR2184_i), EC 4.1.2.13
   D-fructofuranose 1,6-bisphosphate(4-) <-> D-glyceraldehyde 3-phosphate + glycerone phosphate  (intracellular)
   Genes: Rahaq_3518 or Rahaq_4478
   KEGG R01068, R01070

2. ATP:glycerone phosphotransferase (MNXR1537_i), EC 2.7.1.29
   H(+) + ADP + glycerone phosphate <-> ATP + glycerone  (intracellular)
   Genes: Rahaq_3850
   KEGG R01011

3. ATP:D-fructose-6-phosphate 1-phosphotransferase (MNXR39694_i), EC 2.7.1.11
   H(+) + D-fructofuranose 1,6-bisphosphate(4-) + ADP <-> ATP + beta-D-fructofuranose 6-phosphate(2-)  (intracellular)
   Genes: Rahaq_0773 or Rahaq_4324 or Rahaq_0459 or Rahaq_4317
   KEGG R00756, R04779

4. D-Fructose-1,6-bisphosphate 1-phosphohydrolase (MNXR39683_i), EC 3.1.3.11
   H2O + D-fructofuranose 1,6-bisphosphate(4-) <-> beta-D-fructofuranose 6-phosphate(2-) + phosphate  (intracellular)
   Genes: Rahaq_0459 or Rahaq_4317 or Rahaq_0773 or Rahaq_4324
   KEGG R00762, R04780

5. 3-Phosphoserine:2-oxoglutarate aminotransferase (MNXR32268_i), EC 2.6.1.52
   2-oxoglutarate + O-phospho-L-serine <-> 3-phospho-hydroxypyruvate + L-glutamate  (intracellular)
   Genes: Rahaq_1507 or Rahaq_3257
   KEGG R04173

6. 3-Phospho-D-glycerate:NAD+ 2-oxidoreductase (MNXR4184_i), EC 1.1.1.95
   H(+) + NADH(2-) + 3-phospho-hydroxypyruvate <-> 3-phospho-D-glycerate + NAD(+)  (intracellular)
   Genes: Rahaq_3507
   KEGG R01513

7. 2-Phospho-D-glycerate 2,3-phosphomutase (MNXR4195_i), EC 5.4.2.1, 5.4.2.4
   3-phospho-D-glycerate <-> 2-phospho-D-glycerate  (intracellular)
   Genes: Rahaq_3125 or Rahaq_3804 or Rahaq_4334
   KEGG R01518

8. 2-phospho-D-glycerate hydro-lyase (phosphoenolpyruvate-forming) (MNXR1898_i), EC 4.2.1.11
   H2O + phosphoenolpyruvate <-> 2-phospho-D-glycerate  (intracellular)
   Genes: Rahaq_0663
   KEGG R00658

9. (S)-malate:NAD+ oxidoreductase (MNXR3464_i), EC 1.1.1.299, 1.1.1.37, 1.1.1.38
   H(+) + NADH(2-) + oxaloacetate <-> NAD(+) + (S)-malate  (intracellular)
   Genes: Rahaq_0465
   KEGG R00342

10. D-Glycerate:NAD+ 2-oxidoreductase (MNXR2769_i), EC 1.1.1.26, 1.1.1.29, 1.1.1.79, 1.1.1.81
   H(+) + NADH(2-) + 3-hydroxypyruvate <-> D-glycerate + NAD(+)  (intracellular)
   Genes: Rahaq_1691
   KEGG R01388

11. Formate:NAD+ oxidoreductase (MNXR2200_i), EC 1.2.1.2
   formate + NAD(+) <-> NADH(2-) + CO(2)  (intracellular)
   Genes: Rahaq_0044 or Rahaq_0045 or Rahaq_0046 or Rahaq_1149
   KEGG R00519

12. phosphate:oxaloacetate carboxy-lyase (adding phosphate;phosphoenolpyruvate-forming) (MNXR4381_i), EC 4.1.1.31
   H(+) + oxaloacetate + phosphate <-> CO(2) + H2O + phosphoenolpyruvate  (intracellular)
   Genes: Rahaq_4301 or Rahaq_0256
   KEGG R00345

13. pyruvate:ferredoxin 2-oxidoreductase (CoA-acetylating) (MNXR56605_i), EC 1.2.7.-, 1.2.7.1
   H(+) + CO(2) + reduced ferredoxin + acetyl-CoA(4-) <-> CoA + oxidized ferredoxin + pyruvate  (intracellular)
   Genes: Rahaq_1504 or Rahaq_2592 or Rahaq_3703 or Rahaq_3704 or Rahaq_3705 or Rahaq_4171 or Rahaq_2080
   KEGG R01196

14. ATP:pyruvate,water phosphotransferase (MNXR4414_i), EC 2.7.9.2
   H2O + pyruvate + ATP <-> 2 H(+) + AMP + phosphoenolpyruvate + phosphate  (intracellular)
   Genes: Rahaq_2805 or Rahaq_1996 or Rahaq_2790
   KEGG R00199

15. formate:NADP+ oxidoreductase (MNXR6148_i), EC 1.2.1.2, 1.2.1.43
   formate + NADP(+) <-> CO(2) + NADPH  (intracellular)
   Genes: Rahaq_0044 or Rahaq_0045 or Rahaq_0046 or Rahaq_1149
   KEGG R00134

16. S-(hydroxymethyl)glutathione dehydrogenase (MNXR2062_i), EC 1.-.-.-, 1.1.1.284
   H(+) + NADH(2-) + S-formylglutathionate(1-) <-> S-(hydroxymethyl)glutathione(1-) + NAD(+)  (intracellular)
   Genes: Rahaq_1411
   KEGG R06983

17. methanol:NAD+ oxidoreductase (MNXR640_i), EC 1.1.1.244
   H(+) + NADH(2-) + formaldehyde <-> methanol + NAD(+)  (intracellular)
   Genes: Rahaq_1282 or Rahaq_1882 or Rahaq_4165
   KEGG R00605

18. Methanol:oxygen oxidereductase (MNXR10335_i), EC 1.1.3.13
   hydrogen peroxide + formaldehyde <-> methanol + dioxygen  (intracellular)
   Genes: Rahaq_1282 or Rahaq_1882 or Rahaq_4165
   KEGG R00608

19. methanol:ferricytochrome-c oxidoreductase (MNXR14745_i), EC 1.1.2.7
   2 H(+) + 2 ferrocytochrome c + formaldehyde <-> methanol + 2 ferricytochrome c  (intracellular)
   Genes: Rahaq_1282 or Rahaq_1882 or Rahaq_4165
   KEGG R01146

20. O-phospho-L-serine phosphohydrolase (MNXR4486_i), EC 3.1.3.2, 3.1.3.26, 3.1.3.3, 3.1.3.8
   H2O + O-phospho-L-serine <-> L-serine + phosphate  (intracellular)
   Genes: Rahaq_3817
   KEGG R00582

21. 5,10-Methylenetetrahydrofolate:glycine hydroxymethyltransferase (MNXR2619_i), EC 2.1.2.1
   (6R)-5,10-methylenetetrahydrofolate + H2O + glycine <-> L-serine + (6S)-5,6,7,8-tetrahydrofolate  (intracellular)
   Genes: Rahaq_1028 or Rahaq_3499
   KEGG R00945

22. 5,10-methylenetetrahydromethanopterin:glycine hydroxymethyltransferase (MNXR18595_i), EC 2.1.2.-, 2.1.2.1
   H2O + glycine + 5,10-methylenetetrahydromethanopterin(3-) <-> L-serine + 5,6,7,8-tetrahydromethanopterin(3-)  (intracellular)
   Genes: Rahaq_1028
   KEGG R09099

23. L-Serine:glyoxylate aminotransferase (MNXR5465_i), EC 2.6.1.45
   L-serine + glyoxylate <-> glycine + 3-hydroxypyruvate  (intracellular)
   Genes: Rahaq_1028
   KEGG R00588

24. acetyl-CoA:phosphate acetyltransferase (MNXR4502_i), EC 2.3.1.8
   CoA + acetyl phosphate(2-) <-> acetyl-CoA(4-) + phosphate  (intracellular)
   Genes: Rahaq_1251
   KEGG R00230

25. Acetate:CoA ligase (AMP-forming) (MNXR453_i), EC 6.2.1.1
   diphosphate(3-) + AMP + acetyl-CoA(4-) <-> CoA + acetate + ATP  (intracellular)
   Genes: Rahaq_0385
   KEGG R00235

26. ATP:acetate phosphotransferase (MNXR390_i), EC 2.7.2.1, 2.7.2.15
   acetyl phosphate(2-) + ADP <-> acetate + ATP  (intracellular)
   Genes: Rahaq_1252
   KEGG R00315

27. S-Formylglutathione hydrolase (MNXR4826_i), EC 3.1.2.12
   H2O + S-formylglutathionate(1-) <-> H(+) + formate + glutathione  (intracellular)
   Genes: Rahaq_1410
   KEGG R00527

28. (R)-2-phospho-3-sulfolactate phosphohydrolase (MNXR4481_i), EC 3.1.3.71
   (2R)-2-O-phosphonato-3-sulfonatolactate(4-) + H2O <-> (R)-3-sulfolactate + phosphate  (intracellular)
   Genes: Rahaq_4471
   KEGG R05789

Genes: Rahaq_3518, Rahaq_4478, Rahaq_0663, Rahaq_3125, Rahaq_3804, Rahaq_4334, Rahaq_0773, Rahaq_4324, Rahaq_0459, Rahaq_4317, Rahaq_0385, Rahaq_0465, Rahaq_3507, Rahaq_1507, Rahaq_3257, Rahaq_3817, Rahaq_1028, Rahaq_3499, Rahaq_1691, Rahaq_1251, Rahaq_1252, Rahaq_3850, Rahaq_4301, Rahaq_0256, Rahaq_2805, Rahaq_1996, Rahaq_2790, Rahaq_0044, Rahaq_0045, Rahaq_0046, Rahaq_1149, Rahaq_1410, Rahaq_1411, Rahaq_4471, Rahaq_1282, Rahaq_1882, Rahaq_4165, Rahaq_1504, Rahaq_2592, Rahaq_3703, Rahaq_3704, Rahaq_3705, Rahaq_4171, Rahaq_2080